Organism: Thioflavicoccus mobilis 8321, genome GCF_000327045.1 (Gammaproteobacteria); 1 of 25 orthologous groups of one pathway present.

- TssI, Type VI secretion system spike component VgrG/TssI (COG3501): THIMO_RS03790 (WP_015279776.1, 173 aa)
Not found in this genome: TssA (COG3515), TssB (COG3516), TssC (COG3517), TssD (COG3157), TssE (COG3518), TssF (COG3519), TssG (COG3520), TssJ (COG3521), TssK (COG3522), TssL (COG3455), TssM (COG3523), TssN (COG6047), TssO (COG6048), Fha1 (COG3456), PAAR (COG4104), TagF (COG3913), TagJ (COG4455), TagO (COG6040), Tai4 (COG6045), Tsi6 (COG6042), Tsi6 (COG6043), TsiV (COG6046), Tae4 (COG6044), VasL (COG6041)

Pathway or system: Type VI secretion system.
